Organism: Myroides phaeus. Proteins placed by automatic annotation (unreviewed entries).

Member: tRNA-guanosine(34) preQ1 transglycosylase (EC 2.4.2.29). Genes: tgt (SAMN05421818_10826, A0A1G8DRJ4)
  7-aminomethyl-7-carbaguanine + guanosine(34) in tRNA = 7-aminomethyl-7-carbaguanosine(34) in tRNA + guanine [RHEA:24104]
Member: S-adenosylmethionine:tRNA ribosyltransferase-isomerase (EC 2.4.99.17). Genes: queA (SAMN05421818_11351, A0A1G8EZB6)
  7-aminomethyl-7-carbaguanosine(34) in tRNA + S-adenosyl-L-methionine = epoxyqueuosine(34) in tRNA + adenine + L-methionine + 2 H(+) [RHEA:32155]
Member: epoxyqueuosine reductase (EC 1.17.99.6). Genes: queG (SAMN05421818_10346, A0A1G8BZK0)
  epoxyqueuosine(34) in tRNA + AH2 = queuosine(34) in tRNA + A + H2O [RHEA:32159]

Pathway: tRNA-queuosine biosynthesis (trna modification) in Myroides phaeus.
